MapMan bin: Nutrient uptake > sulfur assimilation > sulfate assimilation
Species: Ananas comosus
Database: MapMan bin assignment (PLAZA 5.0)
Identifier: 25.2.1
Parent bin: Nutrient uptake > sulfur assimilation
Child terms with annotated genes: Nutrient uptake > sulfur assimilation > sulfate assimilation > ATP sulfurylase (APS) (3); Nutrient uptake > sulfur assimilation > sulfate assimilation > adenosine phosphosulfate kinase (APK) (2); Nutrient uptake > sulfur assimilation > sulfate assimilation > (phospho)adenosine phosphosulfate reductase (APR) (2); Nutrient uptake > sulfur assimilation > sulfate assimilation > Fd-dependent sulfite reductase (SIR) (1)

Nutrient uptake > sulfur assimilation > sulfate assimilation > ATP sulfurylase (APS) (3):
Aco004235, LOC109707094, LOC109711935

Nutrient uptake > sulfur assimilation > sulfate assimilation > adenosine phosphosulfate kinase (APK) (2):
- LOC109713104 (adenylyl-sulfate kinase 3-like)
- LOC109720987 (adenylyl-sulfate kinase 3-like)

Nutrient uptake > sulfur assimilation > sulfate assimilation > (phospho)adenosine phosphosulfate reductase (APR) (2):
- Aco009024
- LOC109713073 (probable 5'-adenylylsulfate reductase 1, chloroplastic)

Nutrient uptake > sulfur assimilation > sulfate assimilation > Fd-dependent sulfite reductase (SIR) (1):
LOC109713460
